Tricarboxylic acid cycle in Thiomicrospira cyclica ALM1

Class: Carbohydrate metabolism. Proteins placed by automatic annotation (unreviewed entries).

Sub-pathway: succinate from succinyl-CoA (ligase route)
Step 1 of 1: succinate--CoA ligase (ADP-forming) (EC 6.2.1.5); succinate--CoA ligase (GDP-forming) (EC 6.2.1.4). Genes: sucD (Thicy_1126, F6D8P2), sucC (Thicy_1127, F6D8P3)
  succinate + ATP + CoA = succinyl-CoA + ADP + phosphate [RHEA:17661]
  GTP + succinate + CoA = succinyl-CoA + GDP + phosphate [RHEA:22120]

Sub-pathway: fumarate from succinate (eukaryal route)
Step 1 of 1: succinate dehydrogenase (EC 1.3.5.1). Genes: Thicy_0877 (F6DCR3)
  a quinone + succinate = fumarate + a quinol [RHEA:40523]

Sub-pathway: (S)-malate from fumarate
Step 1 of 1: fumarate hydratase (EC 4.2.1.2). Genes: fumC (Thicy_1047, F6D8G3)
  (S)-malate = fumarate + H2O [RHEA:12460]

Sub-pathway: oxaloacetate from (S)-malate (quinone route)
Step 1 of 1: malate dehydrogenase (quinone) (EC 1.1.5.4). Genes: Thicy_0340 (F6DAF0)
  (S)-malate + a quinone = a quinol + oxaloacetate [RHEA:46012]

Sub-pathway: isocitrate from oxaloacetate
Step 1 of 2: citrate synthase (unknown stereospecificity) (EC 2.3.3.16); citrate (Si)-synthase (EC 2.3.3.1). Genes: Thicy_0177 (F6D9J6)
  oxaloacetate + acetyl-CoA + H2O = citrate + CoA + H(+) [RHEA:16845]
Step 2 of 2: aconitate hydratase (EC 4.2.1.3); 2-methylisocitrate dehydratase (EC 4.2.1.99). Genes: Thicy_0664 (F6DC50)
  citrate = D-threo-isocitrate [RHEA:10336]
  (2S,3R)-3-hydroxybutane-1,2,3-tricarboxylate = 2-methyl-cis-aconitate + H2O [RHEA:17941]

Not placed at a step:
Other members. Genes: Thicy_0876 (F6DCR2)
